Organism: Calidithermus roseus. Proteins placed by automatic annotation (unreviewed entries).

Sub-pathway: sirohydrochlorin from precorrin-2
Step 1 of 1: precorrin-2 dehydrogenase (EC 1.3.1.76). Genes: sirC (Mrose_03580, A0A399ECG8)
  precorrin-2 + NAD(+) = sirohydrochlorin + NADH + 2 H(+) [RHEA:15613]

Pathway: siroheme biosynthesis (porphyrin-containing compound metabolism) in Calidithermus roseus.
